Nucleocytoplasmic transport - Brachyistius frenatus (kelp perch)
KEGG pathway bfre03013
Organism: Brachyistius frenatus (kelp perch) (Eukaryotes > Animals > Fishes > other Teleostei)
Derived from the reference map by orthology, which does not show that the pathway is active here.
Class: Genetic Information Processing > Translation

Genes
* eef1a1l3 (138619712): (RefSeq) LOW QUALITY PROTEIN: elongation factor 1-alpha-like [K03231]
* eef1a1a (138628921): (RefSeq) elongation factor 1-alpha 1a [K03231]
* eef1a1l2 (138631660): (RefSeq) eukaryotic translation elongation factor 1 alpha 1, like 2 [K03231]
* 138631661: elongation factor 1-alpha [K03231]
* 138634670: elongation factor 1-alpha 1-like [K03231]
* senp2 (138625930): (RefSeq) sentrin-specific protease 2 isoform X1 [K03345; EC 3.4.22.68]
* nmd3 (138625413): 60S ribosomal export protein NMD3 [K07562]
* ran (138618655): GTP-binding nuclear protein Ran [K07936]
* tpra (138631091): nucleoprotein TPR [K09291]
* tprb (138632510): nucleoprotein TPR [K09291]
* ube2ib (138616886): (RefSeq) SUMO-conjugating enzyme UBC9-A [K10577]
* 138622530: SUMO-conjugating enzyme UBC9-like [K10577]
* 138620228: small ubiquitin-related modifier 2-like [K12160]
* sumo3b (138620952): (RefSeq) small ubiquitin-related modifier 3 [K12160]
* sumo3a (138625924): (RefSeq) small ubiquitin-related modifier 3-like [K12160]
* 138629668: small ubiquitin-related modifier 2 [K12160]
* sumo1 (138634894): (RefSeq) small ubiquitin-related modifier 1 isoform X1 [K12160]
* ranbp2 (138620870): (RefSeq) E3 SUMO-protein ligase RanBP2 isoform X1 [K12172; EC 2.3.2.-]
* acin1a (138628388): apoptotic chromatin condensation inducer in the nucleus [K12875]
* acin1b (138633007): apoptotic chromatin condensation inducer in the nucleus [K12875]
* rbm8a (138630575): RNA-binding protein 8A [K12876]
* magoh (138633462): protein mago nashi [K12877]
* thoc1 (138617321): THO complex subunit 1 [K12878]
* thoc2 (138614135): THO complex subunit 2 [K12879]
* thoc3 (138627627): THO complex subunit 3 [K12880]
* alyref (138627568): THO complex subunit 4 [K12881]
* 138634651: THO complex subunit 4 [K12881]
* ncbp1 (138626361): nuclear cap-binding protein subunit 1 [K12882]
* ncbp2 (138624500): nuclear cap-binding protein subunit 2 [K12883]
* eif4a3 (138634842): ATP-dependent RNA helicase [K13025; EC 5.6.2.7]
* pnn (138632343): pinin [K13114]
* snupn (138619116): snurportin-1 [K13151]
* srrm1 (138636150): serine/arginine repetitive matrix protein 1 [K13171]
* thoc5 (138627263): THO complex subunit 5 [K13174]
* thoc6 (138631278): THO complex subunit 6 [K13175]
* thoc7 (138629139): THO complex subunit 7 [K13176]
* sec13 (138629114): (RefSeq) protein SEC13 homolog [K14004]
* nxf1a (138618601): nuclear RNA export factor [K14284]
* nxt2 (138619968): NTF2-related export protein 1/2 [K14285]
* xpot (138634004): exportin-T [K14288]
* 138617582: exportin-5 [K14289]
* xpo1a (138635965): exportin-1 [K14290]
* xpo1b (138637061): exportin-1 [K14290]
* phax (138629462): phosphorylated adapter RNA export protein [K14291]
* kpnb1 (138631211): importin subunit beta-1 [K14293]
* pym1 (138624231): partner of Y14 and mago [K14294]
* nup50 (138634010): nuclear pore complex protein Nup50 [K14295]
* nup153 (138620003): nuclear pore complex protein Nup153 [K14296]
* nup98 (138627331): nuclear pore complex protein Nup98-Nup96 [K14297]
* rae1 (138629536): mRNA export factor [K14298]
* seh1l (138614428): (RefSeq) nucleoporin SEH1 isoform X1 [K14299]
* nup133 (138635972): nuclear pore complex protein Nup133 [K14300]
* nup107 (138636134): nuclear pore complex protein Nup107 [K14301]
* nup37 (138621991): nuclear pore complex protein Nup37 [K14302]
* nup160 (138631721): nuclear pore complex protein Nup160 [K14303]
* nup85 (138629660): nuclear pore complex protein Nup85 [K14304]
* nup43 (138630867): nuclear pore complex protein Nup43 [K14305]
* nup62l (138623201): nuclear pore complex protein Nup62 [K14306]
* nup58 (138624943): nucleoporin p58/p45 [K14307]
* nup54 (138635483): nuclear pore complex protein Nup54 [K14308]
* nup93 (138624825): nuclear pore complex protein Nup93 [K14309]
* nup205 (138624793): nuclear pore complex protein Nup205 [K14310]
* nup188 (138630960): nuclear pore complex protein Nup188 [K14311]
* nup155 (138629821): nuclear pore complex protein Nup155 [K14312]
* nup35 (138628830): nuclear pore complex protein Nup53 [K14313]
* nup210 (138635840): nuclear pore complex protein Nup210 [K14314]
* ndc1 (138617414): nucleoporin NDC1 [K14315]
* pom121 (138627379): nuclear pore complex protein Nup121 [K14316]
* nup214 (138628007): nuclear pore complex protein Nup214 [K14317]
* nup88 (138634209): nuclear pore complex protein Nup88 [K14318]
* 138622491: Ran GTPase-activating protein 1 [K14319]
* rangap1b (138634961): Ran GTPase-activating protein 1 [K14319]
* aaas (138635461): aladin [K14320]
* nup42 (138621141): nucleoporin-like protein 2 [K14321]
* casc3 (138627077): protein CASC3 [K14323]
* sap18 (138629207): histone deacetylase complex subunit SAP18 [K14324]
* 138626083: RNA-binding protein with serine-rich domain 1-like [K14325]
* 138625248: regulator of nonsense transcripts 1-like [K14326; EC 5.6.2.5, 5.6.2.3]
* upf2 (138636130): regulator of nonsense transcripts 2 [K14327]
* upf3b (138618496): regulator of nonsense transcripts 3 [K14328]
* upf3a (138625797): regulator of nonsense transcripts 3 [K14328]
* kpna6 (138623731): importin subunit alpha-6/7 [K15042]
* kpna5 (138631998): importin subunit alpha-6/7 [K15042]
* kpna7 (138614485): importin subunit alpha-1/8 [K15043]
* kpna2 (138622442): importin subunit alpha-1/8 [K15043]
* 138630830: importin subunit alpha-1/8 [K15043]
* tnpo3 (138636226): transportin-3 [K15436]
* cse1l (138636916): exportin-2 (importin alpha re-exporter) [K18423]
* xpo7 (138622298): exportin-7 [K18460]
* 138628048: ATP-dependent RNA helicase DDX19/DBP5 [K18655; EC 5.6.2.7]
* ddx19a (138628103): ATP-dependent RNA helicase DDX19/DBP5 [K18655; EC 5.6.2.7]
* gle1 (138636243): nucleoporin GLE1 [K18723]
* 138629676: transportin-2 [K18727]
* tnpo2b (138633997): transportin-2 [K18727]
* tnpo1 (138622216): transportin-1 [K18752]
* ipo4 (138631776): importin-4 [K20221]
* ipo5 (138628682): importin-5 [K20222]
* ipo7 (138618008): importin-7 [K20223]
* ipo9 (138616573): importin-9 [K20224]
* tmem33 (138622720): (RefSeq) transmembrane protein 33 [K20724]
* kpna4 (138625409): importin subunit alpha-4/3 [K23583]
* kpna3 (138626156): importin subunit alpha-4/3 [K23583]
* kpna1 (138623831): importin subunit alpha-5 [K23940]
* ahctf1 (138618176): protein ELYS [K25129]
* ipo11 (138621460): importin-11 [K25201]
* xpo4 (138629588): exportin-4 [K25203]
* xpo6 (138622375): exportin-6 [K25204]
